UMP biosynthesis via salvage pathway in Algoriphagus aquimarinus

Class: Pyrimidine metabolism. Proteins placed by automatic annotation (unreviewed entries).

Other members. Genes: SAMN04489723_1327 (A0A1I1CKR3)
